Gamma-glutamyl cycle

Organism: Cynara cardunculus var. scolymus
Source: Plant Reactome R-CCD-1119342

Inferred computationally, by protein orthology, from the curated rice pathway; names of forms and residue numbers follow that pathway's proteins.

Parent pathway: Cofactor biosyntheses

Steps (the source gives no order):

1. 5-oxoprolinase (ATP-hydrolysing)
Inputs: OPRO + H2O + ATP
Outputs: L-Glu + Pi + ADP
Takes place in: cytosol
Catalysed by: Ccrd_014710, 5-oxoprolinase (ATP-hydrolyzing) activity (EC 3.5.2.9)
Where:
  OPRO = 5-oxo-L-prolinate
  L-Glu = L-glutamate(1-)

2. glutathione synthetase
Inputs: gGluCys + ATP + Gly
Outputs: GSH + Pi + ADP
Takes place in: cytosol
Catalysed by: Ccrd_013128, glutathione synthase activity (EC 6.3.2.3)
Where:
  gGluCys = L-gamma-glutamyl-L-cysteinate(1-)
  Gly = glycine zwitterion
  GSH = glutathionate(1-)

Genes (2): Ccrd_013128, Ccrd_014710